PlantSEED subsystem: UDP-L-rhamnose Biosynthesis

Organism: Arabidopsis lyrata. PlantSEED functional roles with their genes and reactions; genes were assigned by protein similarity to curated Arabidopsis enzymes.

UDP-glucose 4,6-dehydratase (EC 4.2.1.76)
  genes: 478892, 477021, 474478
  UDP-glucose => H2O + UDP-4-oxo-6-deoxy-D-glucose
UDP-4-dehydro-rhamnose reductase (EC 1.1.1.-)
  genes: 478892, 477021, 474478, 893174
  NADPH + H+ + UDP-4-oxo-6-deoxy-D-glucose <=> NADP + UDP-L-rhamnose

Class: Carbohydrates

MetaCyc pathways covered: UDP-β-L-rhamnose biosynthesis